L-tryptophan biosynthesis in Prevotella denticola CRIS 18C-A

Class: Amino-acid biosynthesis. Proteins placed by automatic annotation (unreviewed entries).

Sub-pathway: L-tryptophan from chorismate
Step 3 of 5: phosphoribosylanthranilate isomerase (EC 5.3.1.24). Genes: trpF (HMPREF9303_1281, F0H752)
  N-(5-phospho-beta-D-ribosyl)anthranilate = 1-(2-carboxyphenylamino)-1-deoxy-D-ribulose 5-phosphate [RHEA:21540]
Step 5 of 5: tryptophan synthase (EC 4.2.1.20). Genes: HMPREF9303_1873 (F0H6Q5)
  (1S,2R)-1-C-(indol-3-yl)glycerol 3-phosphate + L-serine = D-glyceraldehyde 3-phosphate + L-tryptophan + H2O [RHEA:10532]
